Organism: Verminephrobacter eiseniae EF01-2. Proteins placed by automatic annotation (unreviewed entries).

Member: anhydro-N-acetylmuramic acid kinase (EC 2.7.1.170). Genes: anmK (Veis_2643, A1WL79)
  1,6-anhydro-N-acetyl-beta-muramate + ATP + H2O = N-acetyl-D-muramate 6-phosphate + ADP + H(+) [RHEA:24952]
Member: UDP-N-acetylmuramate L-alanyl-gamma-D-glutamyl-meso-2,6-diaminoheptanedioate ligase (EC 6.3.2.45). Genes: mpl (Veis_1486, A1WHY9)
  UDP-N-acetyl-alpha-D-muramate + L-alanyl-gamma-D-glutamyl-meso-2,6-diaminopimelate + ATP = UDP-N-acetyl-alpha-D-muramoyl-L-alanyl-gamma-D-glutamyl-meso-2,6-diaminopimelate + ADP + phosphate + H(+) [RHEA:29563]
Other members. Genes: nagZ (Veis_2346, A1WKD5)

Pathway: peptidoglycan recycling (cell wall biogenesis) in Verminephrobacter eiseniae EF01-2.
